# Viral life cycle - HIV-1 - Polynucleobacter sp. SHI2
KEGG pathway poly03250
Organism: Polynucleobacter sp. SHI2 (Prokaryotes > Bacteria > Betaproteobacteria > Polynucleobacter)
Genes are placed on KEGG's reference pathway by orthology. The organism may not use every step.
Class: Genetic Information Processing > Information processing in viruses

Genes:
ppiA (PSHI2_10380): (GenBank) peptidyl-prolyl cis-trans isomerase [K03767; EC 5.2.1.8]
